Pathway: Biosynthesis of various plant secondary metabolites - Chryseobacterium piperi
KEGG pathway cpip00999
Organism: Chryseobacterium piperi (Prokaryotes > Bacteria > Bacteroidota > Chryseobacterium)
Derived from the reference map by orthology, which does not show that the pathway is active here.
Class: Metabolism > Biosynthesis of other secondary metabolites

## Reactions
* L-Methionine => S-Adenosyl-L-methionine. Orthophosphate + Diphosphate + S-Adenosyl-L-methionine <=> ATP + L-Methionine + H2O (R00177, EC 2.5.1.6). Catalysed by S-adenosylmethionine synthetase: CJF12_15700.
* cis-beta-D-Glucosyl-2-hydroxycinnamate => cis-2-Hydroxycinnamate. cis-beta-D-Glucosyl-2-hydroxycinnamate + H2O <=> cis-2-Hydroxycinnamate + D-Glucose (R04998, EC 3.2.1.21). Catalysed by beta-glucosidase: CJF12_01175, CJF12_01835, CJF12_05680.
